Organism: Prunella fulvescens. Proteins placed by automatic annotation (unreviewed entries).

Member: cholesterol monooxygenase (side-chain-cleaving) (EC 1.14.15.6). Genes: Cyp11a1_2 (PRUFUL_R14345, A0A7L3A1D4), Cyp11a1_1 (PRUFUL_R08732, A0A7L3A6K7)
  6 reduced [adrenodoxin] + cholesterol + 3 O2 + 6 H(+) = 4-methylpentanal + pregnenolone + 6 oxidized [adrenodoxin] + 4 H2O [RHEA:35739]

Pathway: C21-steroid hormone metabolism (lipid metabolism) in Prunella fulvescens.
